Pyruvate metabolism in Anaerovibrio lipolyticus DSM 3074
Subsystem of EMBL GEMs Anaerovibrio lipolyticus DSM 3074, a genome-scale metabolic model of Anaerovibrio lipolyticus DSM 3074. It holds 4 reactions and 3 genes.
The model file names no subsystems; reactions are grouped by the subsystem or pathway that their identifiers have in BiGG, VMH, KEGG or MetaCyc, so a group may be only a fragment of its pathway.

- Acetol + H+ + Nicotinamide adenine dinucleotide phosphate - reduced => (S)-Propane-1,2-diol + Nicotinamide adenine dinucleotide phosphate in the cytosol. Aldose reductase (acetol), no gene assigned.
- L-Lactate <=> D-Lactate in the cytosol. Lactate racemase (EC 5.1.2.1), encoded by WP_039210077.1.
- H+ + Oxaloacetate => CO2 + Pyruvate in the cytosol. Oxaloacetate decarboxylase (EC 4.1.1.3), encoded by WP_080325912.1.
- Acetate + Succinyl-CoA <=> Acetyl-CoA + Succinate in the cytosol. Succinyl-CoA:acetate CoA transferase (EC 2.8.3.18), encoded by WP_080325332.1.